YL32 (AGStecher/OMM12-Resource): dTDP-3-acetamido-3,6-dideoxy-alpha-D-glucose biosynthesis
Organism: Enterocloster clostridioformis
3 reactions and 3 genes.

1. dTTP:alpha-D-glucose-1-phosphate thymidylyltransferase, EC 2.7.7.24
   Glucose-1-phosphate + TTP ⇌ PPi + dTDPglucose  (cytosol)
   Genes: QQQ98672_1

2. dTDPglucose 4,6-hydro-lyase, EC 4.2.1.46
   dTDPglucose → H2O + dTDP-4-oxo-6-deoxy-D-glucose  (cytosol)
   Genes: QQQ98673_1

3. dTDP-3-amino-3,6-dideoxy-alpha-D-glucopyranose:2-oxoglutarate aminotransferase, EC 2.6.1.89
   L-Glutamate + dTDP-3-oxo-6-deoxy-D-glucose ⇌ 2-Oxoglutarate + dTDP-3-amino-3,6-dideoxy-D-glucose  (cytosol)
   Genes: QQR02803_1

Genes: QQQ98672_1, QQQ98673_1, QQR02803_1